Clusters of the STRING functional association network
Organism: Cryptococcus deneoformans JEC21

Mixed, incl. Organic cation transport, and Transcription factor domain, fungi: Q5K713_CRYNJ, Q5K729_CRYNJ, Q5K7A3_CRYNJ, Q5K8B5_CRYNJ, Q5K962_CRYNJ, Q5K963_CRYNJ, Q5K9Q0_CRYNJ, Q5K9T8_CRYNJ, Q5KA37_CRYNJ, Q5KCE6_CRYNJ, Q5KCY1_CRYNJ, Q5KDI5_CRYNJ, Q5KE82_CRYNJ, Q5KEN1_CRYNJ, Q5KGT5_CRYNJ, Q5KK69_CRYNJ, Q5KPR0_CRYNJ
PA domain, and Transcription factor domain, fungi: Q5K713_CRYNJ, Q5K7A3_CRYNJ, Q5K8B5_CRYNJ, Q5K962_CRYNJ, Q5K963_CRYNJ, Q5K9Q0_CRYNJ, Q5KA37_CRYNJ, Q5KCY1_CRYNJ, Q5KDI5_CRYNJ, Q5KEN1_CRYNJ, Q5KGT5_CRYNJ
rRNA (uridine-N3-)-methyltransferase activity, and Zinc finger C2H2 superfamily: Q5K713_CRYNJ, Q5K7A3_CRYNJ, Q5K962_CRYNJ, Q5K9Q0_CRYNJ, Q5KA37_CRYNJ
Mostly uncharacterized, incl. RhoGEF domain, and Protein of unknown function DUF1275: CNA07265, CNE02085, Q5K6U2_CRYNJ, Q5K6U3_CRYNJ, Q5K6X8_CRYNJ, Q5K714_CRYNJ, Q5K7R4_CRYNJ, Q5K988_CRYNJ, Q5K9A6_CRYNJ, Q5KAA9_CRYNJ, Q5KAG1_CRYNJ, Q5KBF9_CRYNJ, Q5KBK8_CRYNJ, Q5KBP1_CRYNJ, Q5KCF7_CRYNJ, Q5KCG4_CRYNJ, Q5KD42_CRYNJ, Q5KD45_CRYNJ, Q5KDL5_CRYNJ, Q5KDW2_CRYNJ, Q5KE03_CRYNJ, Q5KEB9_CRYNJ, Q5KFR8_CRYNJ, Q5KFT5_CRYNJ, Q5KGF4_CRYNJ, Q5KH64_CRYNJ, Q5KHN5_CRYNJ, Q5KHQ5_CRYNJ, Q5KHU2_CRYNJ, Q5KHX5_CRYNJ, Q5KI94_CRYNJ, Q5KIU4_CRYNJ, Q5KJ52_CRYNJ, Q5KJF1_CRYNJ, Q5KKC3_CRYNJ, Q5KLI8_CRYNJ, Q5KM66_CRYNJ, Q5KN15_CRYNJ, Q5KNV8_CRYNJ, Q5KPK0_CRYNJ, Q5KPX2_CRYNJ, Q5KQ31_CRYNJ
Mostly uncharacterized, incl. Protein of unknown function DUF1275, and RhoGEF domain: CNE02085, Q5K988_CRYNJ, Q5K9A6_CRYNJ, Q5KAA9_CRYNJ, Q5KAG1_CRYNJ, Q5KBF9_CRYNJ, Q5KCF7_CRYNJ, Q5KCG4_CRYNJ, Q5KD42_CRYNJ, Q5KD45_CRYNJ, Q5KDW2_CRYNJ, Q5KE03_CRYNJ, Q5KEB9_CRYNJ, Q5KFR8_CRYNJ, Q5KGF4_CRYNJ, Q5KHN5_CRYNJ, Q5KHQ5_CRYNJ, Q5KHU2_CRYNJ, Q5KIU4_CRYNJ, Q5KLI8_CRYNJ, Q5KM66_CRYNJ, Q5KN15_CRYNJ, Q5KNV8_CRYNJ, Q5KPK0_CRYNJ, Q5KPX2_CRYNJ, Q5KQ31_CRYNJ
Mostly uncharacterized, incl. Protein of unknown function DUF1275, and Marvel domain: CNE02085, Q5KAA9_CRYNJ, Q5KAG1_CRYNJ, Q5KCG4_CRYNJ, Q5KD42_CRYNJ, Q5KD45_CRYNJ, Q5KE03_CRYNJ, Q5KEB9_CRYNJ, Q5KFR8_CRYNJ, Q5KIU4_CRYNJ, Q5KLI8_CRYNJ, Q5KM66_CRYNJ, Q5KNV8_CRYNJ, Q5KPK0_CRYNJ, Q5KPX2_CRYNJ, Q5KQ31_CRYNJ
Mixed, incl. Marvel domain, and Exocytosis: Q5KAG1_CRYNJ, Q5KD42_CRYNJ, Q5KEB9_CRYNJ, Q5KFR8_CRYNJ, Q5KIU4_CRYNJ, Q5KPK0_CRYNJ
Mixed, incl. Protein of unknown function DUF1275, and Regulation of ligase activity: CNE02085, Q5KAA9_CRYNJ, Q5KD45_CRYNJ, Q5KNV8_CRYNJ, Q5KPX2_CRYNJ, Q5KQ31_CRYNJ
Mixed, incl. RhoGEF domain, and Sterile alpha motif.: Q5K988_CRYNJ, Q5K9A6_CRYNJ, Q5KBF9_CRYNJ, Q5KCF7_CRYNJ, Q5KDW2_CRYNJ, Q5KGF4_CRYNJ, Q5KHN5_CRYNJ, Q5KHQ5_CRYNJ, Q5KHU2_CRYNJ, Q5KN15_CRYNJ
RhoGEF domain, and Dicarboxylic acid transmembrane transporter activity: Q5K988_CRYNJ, Q5KCF7_CRYNJ, Q5KHN5_CRYNJ, Q5KHU2_CRYNJ, Q5KN15_CRYNJ
Homologous recombination, and DNA damage checkpoint signaling: CNA03725, TEL1, Q5K749_CRYNJ, Q5K7N9_CRYNJ, Q5K7Q1_CRYNJ, Q5K8V0_CRYNJ, Q5K9B5_CRYNJ, Q5K9D6_CRYNJ, Q5KAU9_CRYNJ, Q5KC56_CRYNJ, Q5KD63_CRYNJ, Q5KDH2_CRYNJ, Q5KDQ9_CRYNJ, Q5KDX2_CRYNJ, Q5KGD7_CRYNJ, Q5KGM7_CRYNJ, Q5KH95_CRYNJ, Q5KHA6_CRYNJ, Q5KI03_CRYNJ, Q5KI35_CRYNJ, Q5KIJ9_CRYNJ, Q5KJT7_CRYNJ, Q5KK35_CRYNJ, Q5KLG2_CRYNJ, Q5KLH0_CRYNJ, Q5KLS8_CRYNJ, Q5KMI4_CRYNJ, Q5KMI8_CRYNJ, Q5KMR2_CRYNJ, Q5KMY2_CRYNJ, Q5KNC3_CRYNJ
Homologous recombination, and HDR through Single Strand Annealing (SSA): CNA03725, TEL1, Q5K749_CRYNJ, Q5K7N9_CRYNJ, Q5K7Q1_CRYNJ, Q5K8V0_CRYNJ, Q5K9B5_CRYNJ, Q5K9D6_CRYNJ, Q5KAU9_CRYNJ, Q5KC56_CRYNJ, Q5KDQ9_CRYNJ, Q5KDX2_CRYNJ, Q5KGD7_CRYNJ, Q5KGM7_CRYNJ, Q5KHA6_CRYNJ, Q5KI35_CRYNJ, Q5KIJ9_CRYNJ, Q5KJT7_CRYNJ, Q5KK35_CRYNJ, Q5KLH0_CRYNJ, Q5KMI8_CRYNJ, Q5KMR2_CRYNJ, Q5KMY2_CRYNJ, Q5KNC3_CRYNJ
Mostly uncharacterized, incl. Cep57 centrosome microtubule-binding domain, and Guanine-nucleotide dissociation stimulator, CDC24, conserved site: CNA07265, Q5K6U2_CRYNJ, Q5K6U3_CRYNJ, Q5K6X8_CRYNJ, Q5K714_CRYNJ, Q5K7R4_CRYNJ, Q5KBK8_CRYNJ, Q5KBP1_CRYNJ, Q5KDL5_CRYNJ, Q5KFT5_CRYNJ, Q5KH64_CRYNJ, Q5KHX5_CRYNJ, Q5KI94_CRYNJ, Q5KJF1_CRYNJ, Q5KKC3_CRYNJ
Mixed, incl. Guanine-nucleotide dissociation stimulator, CDC24, conserved site, and Lewis blood group biosynthesis: CNA07265, Q5K6U3_CRYNJ, Q5K6X8_CRYNJ, Q5K714_CRYNJ, Q5KDL5_CRYNJ, Q5KHX5_CRYNJ, Q5KI94_CRYNJ
Homologous recombination, and HDR through Single Strand Annealing (SSA): CNA03725, TEL1, Q5K749_CRYNJ, Q5K7N9_CRYNJ, Q5K9D6_CRYNJ, Q5KAU9_CRYNJ, Q5KDQ9_CRYNJ, Q5KDX2_CRYNJ, Q5KGD7_CRYNJ, Q5KGM7_CRYNJ, Q5KHA6_CRYNJ, Q5KI35_CRYNJ, Q5KIJ9_CRYNJ, Q5KJT7_CRYNJ, Q5KK35_CRYNJ, Q5KLH0_CRYNJ, Q5KMR2_CRYNJ, Q5KMY2_CRYNJ, Q5KNC3_CRYNJ
HDR through Single Strand Annealing (SSA), and Sensing of DNA Double Strand Breaks: TEL1, Q5K749_CRYNJ, Q5KAU9_CRYNJ, Q5KDX2_CRYNJ, Q5KGD7_CRYNJ, Q5KGM7_CRYNJ, Q5KHA6_CRYNJ, Q5KI35_CRYNJ, Q5KIJ9_CRYNJ, Q5KK35_CRYNJ, Q5KLH0_CRYNJ, Q5KMR2_CRYNJ, Q5KMY2_CRYNJ
Mixed, incl. Sensing of DNA Double Strand Breaks, and AAA domain: TEL1, Q5K749_CRYNJ, Q5KGD7_CRYNJ, Q5KGM7_CRYNJ, Q5KHA6_CRYNJ, Q5KK35_CRYNJ, Q5KMY2_CRYNJ
Mostly uncharacterized, incl. Organic hydroxy compound transport, and Exomer complex: CNB00175, F5H8V6_CRYNJ, Q5K7B8_CRYNJ, Q5K7E3_CRYNJ, Q5K7M3_CRYNJ, Q5K7Q0_CRYNJ, Q5K7T1_CRYNJ, Q5K7V9_CRYNJ, Q5K8M4_CRYNJ, Q5K951_CRYNJ, Q5K9U8_CRYNJ, Q5KA38_CRYNJ, Q5KA60_CRYNJ, Q5KA68_CRYNJ, Q5KAR0_CRYNJ, Q5KAX1_CRYNJ, Q5KBB9_CRYNJ, Q5KBG2_CRYNJ, Q5KBG3_CRYNJ, Q5KBK0_CRYNJ, Q5KBQ5_CRYNJ, Q5KC94_CRYNJ, Q5KCA4_CRYNJ, Q5KCB0_CRYNJ, Q5KCN8_CRYNJ, Q5KCR4_CRYNJ, Q5KD24_CRYNJ, Q5KDQ0_CRYNJ, Q5KDS2_CRYNJ, Q5KDW8_CRYNJ, Q5KEB1_CRYNJ, Q5KES3_CRYNJ, Q5KEU2_CRYNJ, Q5KEZ8_CRYNJ, Q5KFY3_CRYNJ, Q5KG32_CRYNJ, Q5KGT1_CRYNJ, Q5KH93_CRYNJ, Q5KHD7_CRYNJ, Q5KHP2_CRYNJ, Q5KI72_CRYNJ, Q5KIT7_CRYNJ, Q5KIX2_CRYNJ, Q5KJ51_CRYNJ, Q5KJB2_CRYNJ, Q5KJH9_CRYNJ, Q5KJS7_CRYNJ, Q5KKH7_CRYNJ, Q5KLC1_CRYNJ, Q5KLS3_CRYNJ, Q5KMX5_CRYNJ, Q5KNG2_CRYNJ, Q5KNJ5_CRYNJ, Q5KNT3_CRYNJ, Q5KQ72_CRYNJ
Mostly uncharacterized, incl. Organic hydroxy compound transport, and Exomer complex: F5H8V6_CRYNJ, Q5K7B8_CRYNJ, Q5K7E3_CRYNJ, Q5K7M3_CRYNJ, Q5K7Q0_CRYNJ, Q5K7T1_CRYNJ, Q5K7V9_CRYNJ, Q5K8M4_CRYNJ, Q5K951_CRYNJ, Q5K9U8_CRYNJ, Q5KA38_CRYNJ, Q5KA60_CRYNJ, Q5KA68_CRYNJ, Q5KAR0_CRYNJ, Q5KBB9_CRYNJ, Q5KBG2_CRYNJ, Q5KBK0_CRYNJ, Q5KBQ5_CRYNJ, Q5KC94_CRYNJ, Q5KCA4_CRYNJ, Q5KCB0_CRYNJ, Q5KCN8_CRYNJ, Q5KCR4_CRYNJ, Q5KD24_CRYNJ, Q5KDQ0_CRYNJ, Q5KDS2_CRYNJ, Q5KDW8_CRYNJ, Q5KES3_CRYNJ, Q5KEU2_CRYNJ, Q5KEZ8_CRYNJ, Q5KG32_CRYNJ, Q5KGT1_CRYNJ, Q5KH93_CRYNJ, Q5KHD7_CRYNJ, Q5KHP2_CRYNJ, Q5KI72_CRYNJ, Q5KIT7_CRYNJ, Q5KIX2_CRYNJ, Q5KJB2_CRYNJ, Q5KJH9_CRYNJ, Q5KJS7_CRYNJ, Q5KKH7_CRYNJ, Q5KLC1_CRYNJ, Q5KLS3_CRYNJ, Q5KMX5_CRYNJ, Q5KNG2_CRYNJ, Q5KNT3_CRYNJ, Q5KQ72_CRYNJ
Mostly uncharacterized, incl. Exomer complex, and Pheromone A receptor: F5H8V6_CRYNJ, Q5K7Q0_CRYNJ, Q5K7T1_CRYNJ, Q5K7V9_CRYNJ, Q5K8M4_CRYNJ, Q5K951_CRYNJ, Q5KA68_CRYNJ, Q5KAR0_CRYNJ, Q5KBB9_CRYNJ, Q5KBK0_CRYNJ, Q5KBQ5_CRYNJ, Q5KC94_CRYNJ, Q5KCA4_CRYNJ, Q5KCB0_CRYNJ, Q5KCR4_CRYNJ, Q5KDW8_CRYNJ, Q5KEZ8_CRYNJ, Q5KG32_CRYNJ, Q5KGT1_CRYNJ, Q5KHP2_CRYNJ, Q5KIX2_CRYNJ, Q5KKH7_CRYNJ, Q5KLS3_CRYNJ, Q5KNT3_CRYNJ
Mixed, incl. Exomer complex, and Glycosyl transferase family 2: F5H8V6_CRYNJ, Q5K7Q0_CRYNJ, Q5K7T1_CRYNJ, Q5K7V9_CRYNJ, Q5KA68_CRYNJ, Q5KAR0_CRYNJ, Q5KBB9_CRYNJ, Q5KBK0_CRYNJ, Q5KBQ5_CRYNJ, Q5KCB0_CRYNJ, Q5KCR4_CRYNJ, Q5KDW8_CRYNJ, Q5KEZ8_CRYNJ, Q5KIX2_CRYNJ
Mixed, incl. Regulation of telomere maintenance via telomerase, and Positive regulation of protein ubiquitination: Q5K7Q0_CRYNJ, Q5K7T1_CRYNJ, Q5KA68_CRYNJ, Q5KBB9_CRYNJ, Q5KBQ5_CRYNJ
Mixed, incl. Glycosyl transferase family 2, and Rhomboid family: F5H8V6_CRYNJ, Q5K7V9_CRYNJ, Q5KAR0_CRYNJ, Q5KEZ8_CRYNJ, Q5KIX2_CRYNJ
Mixed, incl. Pheromone A receptor, and Eukaryotic translation initiation factor eIF2A: Q5KC94_CRYNJ, Q5KCA4_CRYNJ, Q5KHP2_CRYNJ, Q5KKH7_CRYNJ, Q5KLS3_CRYNJ, Q5KNT3_CRYNJ
Mostly uncharacterized, incl. Protein N-acetylglucosaminyltransferase activity, and D-xylose 1-dehydrogenase (NADP+) activity: Q5K7B8_CRYNJ, Q5K7E3_CRYNJ, Q5K7M3_CRYNJ, Q5K9U8_CRYNJ, Q5KA38_CRYNJ, Q5KA60_CRYNJ, Q5KBG2_CRYNJ, Q5KCN8_CRYNJ, Q5KD24_CRYNJ, Q5KDQ0_CRYNJ, Q5KDS2_CRYNJ, Q5KES3_CRYNJ, Q5KEU2_CRYNJ, Q5KH93_CRYNJ, Q5KHD7_CRYNJ, Q5KI72_CRYNJ, Q5KIT7_CRYNJ, Q5KJB2_CRYNJ, Q5KJH9_CRYNJ, Q5KJS7_CRYNJ, Q5KLC1_CRYNJ, Q5KMX5_CRYNJ, Q5KNG2_CRYNJ, Q5KQ72_CRYNJ
Mostly uncharacterized, incl. D-xylose 1-dehydrogenase (NADP+) activity, and PWWP domain: Q5K7M3_CRYNJ, Q5K9U8_CRYNJ, Q5KA38_CRYNJ, Q5KA60_CRYNJ, Q5KBG2_CRYNJ, Q5KD24_CRYNJ, Q5KDQ0_CRYNJ, Q5KDS2_CRYNJ, Q5KES3_CRYNJ, Q5KEU2_CRYNJ, Q5KH93_CRYNJ, Q5KI72_CRYNJ, Q5KIT7_CRYNJ, Q5KJB2_CRYNJ, Q5KJS7_CRYNJ, Q5KLC1_CRYNJ, Q5KQ72_CRYNJ
Mostly uncharacterized, incl. PWWP domain, and ARID DNA-binding domain superfamily: Q5K7M3_CRYNJ, Q5K9U8_CRYNJ, Q5KA38_CRYNJ, Q5KBG2_CRYNJ, Q5KD24_CRYNJ, Q5KDS2_CRYNJ, Q5KES3_CRYNJ, Q5KH93_CRYNJ, Q5KIT7_CRYNJ, Q5KJB2_CRYNJ, Q5KJS7_CRYNJ, Q5KQ72_CRYNJ
Mixed, incl. ARID DNA-binding domain superfamily, and Lactonase, 7-bladed beta-propeller: Q5K9U8_CRYNJ, Q5KA38_CRYNJ, Q5KDS2_CRYNJ, Q5KH93_CRYNJ, Q5KJB2_CRYNJ, Q5KJS7_CRYNJ, Q5KQ72_CRYNJ
Mixed, incl. Serine/threonine-protein kinase Atg1-like, and RAC2 GTPase cycle: Q5K7B8_CRYNJ, Q5K7E3_CRYNJ, Q5KCN8_CRYNJ, Q5KHD7_CRYNJ, Q5KJH9_CRYNJ
Amidohydrolase, and Fungal specific transcription factor domain: Q5KC53_CRYNJ, Q5KE67_CRYNJ, Q5KE68_CRYNJ, Q5KIR7_CRYNJ, Q5KLT8_CRYNJ
HDR through Single Strand Annealing (SSA): Q5KAU9_CRYNJ, Q5KDX2_CRYNJ, Q5KI35_CRYNJ, Q5KIJ9_CRYNJ, Q5KLH0_CRYNJ, Q5KMR2_CRYNJ
Mixed, incl. Carboxylesterase, type B, and Peptidase M28: CNB03575, CNJ02435, Q5K916_CRYNJ, Q5K9P3_CRYNJ, Q5KA22_CRYNJ, Q5KA58_CRYNJ, Q5KB20_CRYNJ, Q5KC23_CRYNJ, Q5KEE7_CRYNJ, Q5KEI3_CRYNJ, Q5KGC0_CRYNJ, Q5KGD6_CRYNJ, Q5KIL0_CRYNJ, Q5KJ63_CRYNJ, Q5KJ64_CRYNJ, Q5KJF8_CRYNJ, Q5KLE8_CRYNJ, Q5KN53_CRYNJ, Q5KNY6_CRYNJ, Q5KPG1_CRYNJ, Q5KPH5_CRYNJ, Q5KPI0_CRYNJ, Q5KPI9_CRYNJ
Mixed, incl. Carboxylesterase, type B, and Peptidase M28: CNB03575, CNJ02435, Q5K916_CRYNJ, Q5K9P3_CRYNJ, Q5KA22_CRYNJ, Q5KA58_CRYNJ, Q5KB20_CRYNJ, Q5KC23_CRYNJ, Q5KEE7_CRYNJ, Q5KEI3_CRYNJ, Q5KGC0_CRYNJ, Q5KJF8_CRYNJ, Q5KNY6_CRYNJ, Q5KPG1_CRYNJ, Q5KPH5_CRYNJ, Q5KPI0_CRYNJ
Carboxylesterase, type B, and Peptidase M28: Q5K916_CRYNJ, Q5K9P3_CRYNJ, Q5KB20_CRYNJ, Q5KEI3_CRYNJ, Q5KJF8_CRYNJ, Q5KPG1_CRYNJ, Q5KPH5_CRYNJ, Q5KPI0_CRYNJ
Mixed, incl. Lysosome organization, and Zinc finger, SWIM-type: Q5KGD6_CRYNJ, Q5KIL0_CRYNJ, Q5KJ63_CRYNJ, Q5KJ64_CRYNJ, Q5KN53_CRYNJ, Q5KPI9_CRYNJ
Mixed, incl. PCNA-Dependent Long Patch Base Excision Repair, and Carbohydrate-binding WSC: CNA06425, CNA05135, CNJ00605, F5HEW2_CRYNJ, Q5K6W5_CRYNJ, Q5K725_CRYNJ, Q5K7A7_CRYNJ, Q5K7K3_CRYNJ, Q5K839_CRYNJ, Q5K842_CRYNJ, Q5K892_CRYNJ, Q5K8B1_CRYNJ, Q5K8X0_CRYNJ, Q5K8X3_CRYNJ, Q5K922_CRYNJ, Q5K9C3_CRYNJ, Q5KA06_CRYNJ, Q5KA12_CRYNJ, Q5KB07_CRYNJ, TRM5, Q5KCD0_CRYNJ, Q5KCJ6_CRYNJ, Q5KD87_CRYNJ, Q5KDG9_CRYNJ, Q5KEA4_CRYNJ, Q5KEF3_CRYNJ, Q5KEL8_CRYNJ, Q5KF43_CRYNJ, Q5KF44_CRYNJ, Q5KFA5_CRYNJ, Q5KFE7_CRYNJ, Q5KFM7_CRYNJ, Q5KFU6_CRYNJ, Q5KFX2_CRYNJ, Q5KGD1_CRYNJ, Q5KHF8_CRYNJ, Q5KHR7_CRYNJ, Q5KIX7_CRYNJ, Q5KJ93_CRYNJ, Q5KJC2_CRYNJ, Q5KJV8_CRYNJ, Q5KK10_CRYNJ, Q5KKK6_CRYNJ, Q5KKQ2_CRYNJ, Q5KKV4_CRYNJ, Q5KL79_CRYNJ, Q5KLC3_CRYNJ, Q5KMP5_CRYNJ, Q5KNE4_CRYNJ, Q5KNR9_CRYNJ, Q5KNY2_CRYNJ, Q5KP14_CRYNJ, Q5KPL2_CRYNJ
Mixed, incl. PCNA-Dependent Long Patch Base Excision Repair, and Carbohydrate-binding WSC: CNA06425, CNA05135, CNJ00605, Q5K6W5_CRYNJ, Q5K725_CRYNJ, Q5K7A7_CRYNJ, Q5K839_CRYNJ, Q5K842_CRYNJ, Q5K892_CRYNJ, Q5K8B1_CRYNJ, Q5K8X3_CRYNJ, Q5K922_CRYNJ, Q5K9C3_CRYNJ, Q5KB07_CRYNJ, TRM5, Q5KCD0_CRYNJ, Q5KCJ6_CRYNJ, Q5KD87_CRYNJ, Q5KDG9_CRYNJ, Q5KEA4_CRYNJ, Q5KEF3_CRYNJ, Q5KEL8_CRYNJ, Q5KF43_CRYNJ, Q5KF44_CRYNJ, Q5KFA5_CRYNJ, Q5KFE7_CRYNJ, Q5KFM7_CRYNJ, Q5KFU6_CRYNJ, Q5KFX2_CRYNJ, Q5KGD1_CRYNJ, Q5KHF8_CRYNJ, Q5KHR7_CRYNJ, Q5KIX7_CRYNJ, Q5KJC2_CRYNJ, Q5KJV8_CRYNJ, Q5KK10_CRYNJ, Q5KKK6_CRYNJ, Q5KKQ2_CRYNJ, Q5KKV4_CRYNJ, Q5KLC3_CRYNJ, Q5KMP5_CRYNJ, Q5KNE4_CRYNJ, Q5KNY2_CRYNJ, Q5KP14_CRYNJ, Q5KPL2_CRYNJ
Mixed, incl. PCNA-Dependent Long Patch Base Excision Repair, and Carbohydrate-binding WSC: CNA06425, CNA05135, CNJ00605, Q5K725_CRYNJ, Q5K7A7_CRYNJ, Q5K839_CRYNJ, Q5K842_CRYNJ, Q5K8B1_CRYNJ, Q5K8X3_CRYNJ, Q5K922_CRYNJ, Q5KB07_CRYNJ, TRM5, Q5KCD0_CRYNJ, Q5KCJ6_CRYNJ, Q5KD87_CRYNJ, Q5KDG9_CRYNJ, Q5KEA4_CRYNJ, Q5KEF3_CRYNJ, Q5KEL8_CRYNJ, Q5KF43_CRYNJ, Q5KF44_CRYNJ, Q5KFA5_CRYNJ, Q5KFE7_CRYNJ, Q5KFM7_CRYNJ, Q5KFU6_CRYNJ, Q5KFX2_CRYNJ, Q5KGD1_CRYNJ, Q5KHF8_CRYNJ, Q5KHR7_CRYNJ, Q5KIX7_CRYNJ, Q5KJC2_CRYNJ, Q5KJV8_CRYNJ, Q5KKK6_CRYNJ, Q5KKQ2_CRYNJ, Q5KKV4_CRYNJ, Q5KLC3_CRYNJ, Q5KMP5_CRYNJ, Q5KNE4_CRYNJ, Q5KNY2_CRYNJ, Q5KP14_CRYNJ
Mixed, incl. PCNA-Dependent Long Patch Base Excision Repair, and Carbohydrate-binding WSC: CNA06425, CNA05135, CNJ00605, Q5K725_CRYNJ, Q5K839_CRYNJ, Q5K842_CRYNJ, Q5K8X3_CRYNJ, Q5KCD0_CRYNJ, Q5KCJ6_CRYNJ, Q5KDG9_CRYNJ, Q5KEA4_CRYNJ, Q5KEF3_CRYNJ, Q5KEL8_CRYNJ, Q5KF43_CRYNJ, Q5KF44_CRYNJ, Q5KFA5_CRYNJ, Q5KFE7_CRYNJ, Q5KFM7_CRYNJ, Q5KFX2_CRYNJ, Q5KGD1_CRYNJ, Q5KHF8_CRYNJ, Q5KHR7_CRYNJ, Q5KIX7_CRYNJ, Q5KJC2_CRYNJ, Q5KJV8_CRYNJ, Q5KKQ2_CRYNJ, Q5KKV4_CRYNJ, Q5KLC3_CRYNJ, Q5KMP5_CRYNJ, Q5KNE4_CRYNJ, Q5KNY2_CRYNJ, Q5KP14_CRYNJ
Mixed, incl. PCNA-Dependent Long Patch Base Excision Repair, and Cell wall disassembly: CNJ00605, Q5K725_CRYNJ, Q5K839_CRYNJ, Q5K842_CRYNJ, Q5K8X3_CRYNJ, Q5KCD0_CRYNJ, Q5KCJ6_CRYNJ, Q5KDG9_CRYNJ, Q5KEA4_CRYNJ, Q5KEF3_CRYNJ, Q5KEL8_CRYNJ, Q5KF43_CRYNJ, Q5KF44_CRYNJ, Q5KFA5_CRYNJ, Q5KFM7_CRYNJ, Q5KFX2_CRYNJ, Q5KGD1_CRYNJ, Q5KHF8_CRYNJ, Q5KHR7_CRYNJ, Q5KIX7_CRYNJ, Q5KJC2_CRYNJ, Q5KKQ2_CRYNJ, Q5KKV4_CRYNJ, Q5KLC3_CRYNJ
